Organism: Legionella drancourtii LLAP12. Proteins placed by automatic annotation (unreviewed entries).

Sub-pathway: 7,8-diaminononanoate from 8-amino-7-oxononanoate (SAM route)
Step 1 of 1: adenosylmethionine--8-amino-7-oxononanoate transaminase (EC 2.6.1.62). Genes: bioA (LDG_9055, G9EUQ6)
  (8S)-8-amino-7-oxononanoate + S-adenosyl-L-methionine = S-adenosyl-4-methylsulfanyl-2-oxobutanoate + (7R,8S)-7,8-diammoniononanoate [RHEA:16861]

Sub-pathway: biotin from 7,8-diaminononanoate
Step 1 of 2: dethiobiotin synthase (EC 6.3.3.3). Genes: bioD (LDG_9051, G9EUQ2)
  (7R,8S)-7,8-diammoniononanoate + CO2 + ATP = (4R,5S)-dethiobiotin + ADP + phosphate + 3 H(+) [RHEA:15805]
Step 2 of 2: biotin synthase (EC 2.8.1.6). Genes: bioB (LDG_9054, G9EUQ5)
  (4R,5S)-dethiobiotin + (sulfur carrier)-SH + 2 reduced [2Fe-2S]-[ferredoxin] + 2 S-adenosyl-L-methionine = (sulfur carrier)-H + biotin + 2 5'-deoxyadenosine + 2 L-methionine + 2 oxidized [2Fe-2S]-[ferredoxin] [RHEA:22060]

Not placed at a step:
Member: malonyl-[acyl-carrier protein] O-methyltransferase (EC 2.1.1.197). Genes: bioC (LDG_6638, G9EN18)
  malonyl-[ACP] + S-adenosyl-L-methionine = malonyl-[ACP] methyl ester + S-adenosyl-L-homocysteine [RHEA:17105]

Pathway: biotin biosynthesis (cofactor biosynthesis) in Legionella drancourtii LLAP12.
